DTMP biosynthesis via salvage pathway in Vibrio algicola

Class: Pyrimidine metabolism. Proteins placed by automatic annotation (unreviewed entries).

Sub-pathway: dTMP from thymine
Step 1 of 2: thymidine phosphorylase (EC 2.4.2.4); pyrimidine-nucleoside phosphorylase (EC 2.4.2.2). Genes: deoA (GFB47_08140, A0A5Q0TE33)
  thymidine + phosphate = 2-deoxy-alpha-D-ribose 1-phosphate + thymine [RHEA:16037]
